# Citrate cycle (TCA cycle) - Geothrix sp. PMB-07
KEGG pathway gep00020
Organism: Geothrix sp. PMB-07 (Prokaryotes > Bacteria > Acidobacteriota > Geothrix)
Genes are placed on KEGG's reference pathway by orthology. The organism may not use every step.
Class: Metabolism > Carbohydrate metabolism

The citrate cycle (TCA cycle, Krebs cycle) is an important aerobic pathway for the final steps of the oxidation of carbohydrates and fatty acids. The cycle starts with acetyl-CoA, the activated form of acetate, derived from glycolysis and pyruvate oxidation for carbohydrates and from beta oxidation of fatty acids. The two-carbon acetyl group in acetyl-CoA is transferred to the four-carbon compound of oxaloacetate to form the six-carbon compound of citrate. In a series of reactions two carbons in citrate are oxidized to CO2 and the reaction pathway supplies NADH for use in the oxidative phosphorylation and other metabolic processes. The pathway also supplies important precursor metabolites including 2-oxoglutarate. At the end of the cycle the remaining four-carbon part is transformed back to oxaloacetate. According to the genome sequence data, many organisms seem to lack genes for the full cycle, but contain genes for specific segments.

## Citrate cycle (TCA cycle, Krebs cycle) (module M00009, complete in this genome)
(1) Acetyl-CoA + Oxaloacetate <=> Citrate. Citrate + CoA <=> Acetyl-CoA + H2O + Oxaloacetate (R00351, EC 2.3.3.1). Catalysed by citrate synthase: Q9293_02240.
(2) Citrate <=> Isocitrate. Citrate <=> cis-Aconitate + H2O (R01325, EC 4.2.1.3). Catalysed by aconitate hydratase 2 / 2-methylisocitrate dehydratase: acnB (Q9293_04560). Then: Isocitrate <=> cis-Aconitate + H2O (R01900, EC 4.2.1.3). Catalysed by aconitate hydratase 2 / 2-methylisocitrate dehydratase: acnB. Alternatively: Citrate <=> Isocitrate (R01324, EC 4.2.1.3). Catalysed by aconitate hydratase 2 / 2-methylisocitrate dehydratase: acnB.
(3) Isocitrate => 2-Oxoglutarate. Isocitrate + NADP+ <=> Oxalosuccinate + NADPH + H+ (R01899, EC 1.1.1.42). Catalysed by isocitrate dehydrogenase: Q9293_10550. Then: Oxalosuccinate <=> 2-Oxoglutarate + CO2 (R00268, EC 1.1.1.42). Catalysed by isocitrate dehydrogenase: Q9293_10550. Alternatively: Isocitrate + NADP+ <=> 2-Oxoglutarate + CO2 + NADPH + H+ (R00267, EC 1.1.1.42). Catalysed by isocitrate dehydrogenase: Q9293_10550.
(4) 2-Oxoglutarate + Enzyme N6-(lipoyl)lysine => [Dihydrolipoyllysine-residue succinyltransferase] S-succinyldihydrolipoyllysine. Reaction R00621 then R03316 or R01700. No gene is listed for this step.
(5) [Dihydrolipoyllysine-residue succinyltransferase] S-succinyldihydrolipoyllysine <=> Succinyl-CoA + Enzyme N6-(dihydrolipoyl)lysine. Succinyl-CoA + Enzyme N6-(dihydrolipoyl)lysine <=> CoA + [Dihydrolipoyllysine-residue succinyltransferase] S-succinyldihydrolipoyllysine (R02570, EC 2.3.1.61). Catalysed by 2-oxoglutarate dehydrogenase E2 component (dihydrolipoamide succinyltransferase): Q9293_07365.
(6) Enzyme N6-(dihydrolipoyl)lysine <=> Enzyme N6-(lipoyl)lysine. Enzyme N6-(dihydrolipoyl)lysine + NAD+ <=> Enzyme N6-(lipoyl)lysine + NADH + H+ (R07618, EC 1.8.1.4). Catalysed by dihydrolipoyl dehydrogenase: lpdA (Q9293_17220).
  Alternative to steps 4-5: 2-Oxoglutarate <=> Succinyl-CoA. 2 Reduced ferredoxin + Succinyl-CoA + CO2 + 2 H+ <=> 2 Oxidized ferredoxin + 2-Oxoglutarate + CoA (R01197, EC 1.2.7.11, 1.2.7.3). Catalysed by 2-oxoglutarate/2-oxoacid ferredoxin oxidoreductase subunit alpha: Q9293_06775, Q9293_12630; 2-oxoglutarate/2-oxoacid ferredoxin oxidoreductase subunit beta: Q9293_06770, Q9293_12625.
(7) Succinyl-CoA <=> Succinate. ATP + Succinate + CoA <=> ADP + Orthophosphate + Succinyl-CoA (R00405, EC 6.2.1.5). Catalysed by succinyl-CoA synthetase alpha subunit: sucD (Q9293_09370); succinyl-CoA synthetase beta subunit: sucC (Q9293_09375).
(8) Succinate <=> Fumarate. Quinone + Succinate <=> Hydroquinone + Fumarate (R02164, EC 1.3.5.1). Catalysed by succinate dehydrogenase flavoprotein subunit: Q9293_09985; succinate dehydrogenase iron-sulfur subunit: Q9293_09990; succinate dehydrogenase cytochrome b subunit: Q9293_09980.
(9) Fumarate <=> (S)-Malate. (S)-Malate <=> Fumarate + H2O (R01082, EC 4.2.1.2). Catalysed by fumarate hydratase subunit alpha: Q9293_06190; fumarate hydratase subunit beta: Q9293_06195.
(10) (S)-Malate <=> Oxaloacetate. (S)-Malate + NAD+ <=> Oxaloacetate + NADH + H+ (R00342, EC 1.1.1.37). Catalysed by malate dehydrogenase: Q9293_09600.

## Further reactions
  Pyruvate <=> Acetyl-CoA. 2 Reduced ferredoxin + Acetyl-CoA + CO2 + 2 H+ <=> 2 Oxidized ferredoxin + Pyruvate + CoA (R01196, EC 1.2.7.1, 1.2.7.11). Catalysed by 2-oxoglutarate/2-oxoacid ferredoxin oxidoreductase subunit alpha: Q9293_06775, Q9293_12630; 2-oxoglutarate/2-oxoacid ferredoxin oxidoreductase subunit beta: Q9293_06770, Q9293_12625; pyruvate-ferredoxin/flavodoxin oxidoreductase: nifJ (Q9293_01855).
  Oxaloacetate => Phosphoenolpyruvate. GTP + Oxaloacetate <=> GDP + Phosphoenolpyruvate + CO2 (R00431, EC 4.1.1.32). Catalysed by phosphoenolpyruvate carboxykinase (GTP): Q9293_03565.
  Oxaloacetate => Phosphoenolpyruvate. ITP + Oxaloacetate <=> IDP + Phosphoenolpyruvate + CO2 (R00726, EC 4.1.1.32). Catalysed by phosphoenolpyruvate carboxykinase (GTP): Q9293_03565.
  Fumarate <=> Succinate. Succinate + 2 Ferricytochrome c <=> Fumarate + 2 Ferrocytochrome c (R13137, EC 1.3.2.4). Catalysed by fumarate reductase (cytochrome): Q9293_09155.

## Compounds on the reference map, across all species
Pyruvate; Acetyl-CoA; 2-Oxoglutarate; Oxaloacetate; Succinate; Thiamin diphosphate; Phosphoenolpyruvate; Succinyl-CoA; Fumarate; (S)-Malate; Citrate; Isocitrate; cis-Aconitate; 2-(alpha-Hydroxyethyl)thiamine diphosphate; Oxalosuccinate; 3-Carboxy-1-hydroxypropyl-ThPP; Enzyme N6-(lipoyl)lysine; Enzyme N6-(dihydrolipoyl)lysine; [Dihydrolipoyllysine-residue succinyltransferase] S-succinyldihydrolipoyllysine; [Dihydrolipoyllysine-residue acetyltransferase] S-acetyldihydrolipoyllysine

## Modules complete in this genome
  Citrate cycle, first carbon oxidation, oxaloacetate => 2-oxoglutarate (M00010)
  Citrate cycle, second carbon oxidation, 2-oxoglutarate => oxaloacetate (M00011)
  Gluconeogenesis, oxaloacetate => fructose-6P (M00003)
  Citrate cycle (TCA cycle, Krebs cycle) (M00009)
  Pyruvate oxidation, pyruvate => acetyl-CoA (M00307)

## Related pathways
  Glycolysis / Gluconeogenesis; Ascorbate and aldarate metabolism; Fatty acid biosynthesis; Fatty acid degradation; Oxidative phosphorylation; Arginine biosynthesis; Alanine, aspartate and glutamate metabolism; Valine, leucine and isoleucine degradation; Tyrosine metabolism; D-Amino acid metabolism; Glyoxylate and dicarboxylate metabolism
